Cell wall organisation > cellulose > cellulose synthase complex (CSC) > microtubule-dependent CSC insertion > regulatory protein (CMU)
Elaeis guineensis, MapMan bin assignment (PLAZA 5.0)

Identifier: 21.1.1.4.3
Parent bin: Cell wall organisation > cellulose > cellulose synthase complex (CSC) > microtubule-dependent CSC insertion

Genes assigned to this bin (5):
p5.00_sc00059_p0029, p5.00_sc00036_p0163, p5.00_sc00063_p0036, p5.00_sc00116_p0002, p5.00_sc00008_p0242
